Protein homeostasis > ubiquitin-proteasome system > ubiquitin-fold protein deconjugation > ubiquitin deconjugation > UBP deubiquitinase activities > deubiquitinase (UBP24)
Arabidopsis thaliana, MapMan bin assignment (MapMan store resource 532)

Identifier: 19.2.3.1.1.9
Parent bin: Protein homeostasis > ubiquitin-proteasome system > ubiquitin-fold protein deconjugation > ubiquitin deconjugation > UBP deubiquitinase activities

Genes assigned to this bin (1):
- UBP24 (ubiquitin-specific protease 24)
